Organism: Nelumbo nucifera
Source: SacredlotusCyc enzyme list, placed on PMN pathways by enzyme name (computationally predicted pathway/genome database)

Steps:
1. geranyl diphosphate + 3-methylbut-3-en-1-yl diphosphate => (2E,6E)-farnesyl diphosphate + diphosphate (EC 2.5.1.10)
   enzyme: farnesyl diphosphate synthase, encoded by LOC104594300, LOC104588689, LOC104603687
2. (2E,6E)-farnesyl diphosphate + 3-methylbut-3-en-1-yl diphosphate => 2-cis,6-trans,10-trans-geranylgeranyl diphosphate + diphosphate (EC 2.5.1)
   no enzyme is linked to this step in the database
3. a di-trans, poly-cis-polyisoprenyl diphosphate + 3-methylbut-3-en-1-yl diphosphate => diphosphate + a di-trans, poly-cis-polyisoprenyl diphosphate (EC 2.5.1)
   no enzyme is linked to this step in the database
   follows step 1
4. an all-trans-polyisoprenyl diphosphate + 3-methylbut-3-en-1-yl diphosphate => an all-trans-polyisoprenyl diphosphate + diphosphate (EC 2.5.1)
   no enzyme is linked to this step in the database
   follows step 1

Genes (3): LOC104594300, LOC104588689, LOC104603687

The pathway described above is: polyisoprenoid biosynthesis

Identifier: PWYQT-4449
Pathway class: Cofactor, Carrier, and Vitamin Biosynthesis
Linked pathways: geranyl diphosphate -> geranyl diphosphate biosynthesis; all-trans-nonaprenyl diphosphate -> plastoquinol-9 biosynthesis I

Summary (from the reference record of this pathway):
General Information: Polyisoprenoid alcohols, such as polyisoprenols, are ubiquitous (even though they can be minor components) in membranes of most living organisms from bacteria, plants and mammals. They are hydrophobic linear polymers, consisting of up to twenty isoprene residues or a hundred carbon atoms (or many more in plants especially), linked head-to-tail, with a hydroxy group at one end (α-residue) and a hydrogen atom at the other (ω-end). In, polyprenols the α-residue has a double bond, which distinguishes them from the a dolichols (or dihydropolyprenols) where the double bond in the α-residue is hydroxylated. Polyisoprenoid alcohols are further differentiated by the geometrical configuration of the double bonds into three subgroups: (i) ω-di-trans-poly-cis-α, ω-tri-trans-poly-cis-α (rubber) (both subgroups are represented by the a cis,trans-polyisoprenyl diphosphate branch of this pathway), and ω-all-trans-α (an all-trans-polyisoprenyl diphosphate branch). For many years, it was assumed that polyprenols were only present in bacteria and plants, especially photosynthetic tissues, whereas dolichols were found in mammals or yeasts, but it is now known that dolichols can also occur at low levels in bacteria and plants and polyprenols in animal cells. Within a given species, components of one chain-length may predominate, but other homologues are usually present. The chain length of the main polyisoprenoid alcohols varies from 11 isoprene units in eubacteria, to 16 or 17 in Drosophila, 15 and 16 in yeasts, 19 in hamsters and 20 in pigs and humans. In plants, the range is from 8 to 22 units, but some species of plant have an additional class of polyprenols with up to 5000 units (rubbers [PMID 10803889]). In tissues, polyisoprenoid alcohols can be present in the free form, esterified with acetate or fatty acids, phosphorylated or monoglycosylated phosphorylated (various forms), depending on species and tissue. In Arabidopsis and many other higher plants, one of the most common trans-polyisoprenol is all-trans-nonaprenyl diphosphate, which contains nine isoprene units and is essential in the biosynthesis of plant quinones, such as ubiquinone-9 (UQ-9) and plastoquinone-9 (PQ-9) [PMID 12437513]. Plastoquinone and ubiquinone are known to be major prenylquinones in plants. Plastoquinone is essential for photosynthetic electron transfer in the chloroplast and ubiquinone is essential for respiratory electron transfer in the mitochondrion. Both quinones have the isoprenylated tail in the quinone structure moiety and the length of the prenyl side chain differs between species. Most plants possess nine or 10 units of the isoprenoid side chain of plastoquinone and ubiquinone: Arabidopsis contains PQ-9 and UQ-9. Two polyprenyl diphosphate synthases catalyzing this reaction have been identified in Arabidopsis (SPS1 and SPS2). SPS1 was shown to catalyze the formation of a range of polyprenyl diphosphate products when incubated in the presence of isopentenyl diphosphate and (2E,6E)-farnesyl diphosphate or geranylgeranyl diphosphate [PMID 15653808].
